AGORA2 Tetragenococcus koreensis NBRC 106072: Inositol phosphate metabolism
Organism: Tetragenococcus koreensis NBRC 106072
4 reactions and 2 genes.

reaction | equation | compartment | EC | gene rule | PMID
MI1PP: Myo-Inositol 1-Phosphatase | H2O + 1D-myo-inositol 1-phosphate(2-) -> myo-inositol + phosphate | cytosol | 3.1.3.25 | Tetragenococcus_koreensis_NBRC_106072__.RAST.CDS.1410 | -
INS2D: inositol 2 dehydrogenase | myo-inositol + NAD+ -> 2-Inosose + H+ + NADH | cytosol | 1.1.1.18 | Tetragenococcus_koreensis_NBRC_106072__.RAST.CDS.463 | -
MI3PP: Myo-Inositol 3-Phosphatase | H2O + 1D-myo-inositol 3-phosphate(2-) -> myo-inositol + phosphate | cytosol | 3.1.3.25 | Tetragenococcus_koreensis_NBRC_106072__.RAST.CDS.1410 | -
MI4PP: Myo-Inositol 4-Phosphatase | H2O + 1D-myo-inositol 4-phosphate(2-) -> myo-inositol + phosphate | cytosol | 3.1.3.25 | Tetragenococcus_koreensis_NBRC_106072__.RAST.CDS.1410 | -